Homologous recombination - Prionailurus bengalensis (leopard cat)
KEGG pathway pbg03440
Organism: Prionailurus bengalensis (leopard cat) (Eukaryotes > Animals > Mammals > Carnivora)
Derived from the reference map by orthology, which does not show that the pathway is active here.
Class: Genetic Information Processing > Replication and repair

[Interactions and regulation (reference wiring, genes placed by orthology)]
  ATM phosphorylates BRCA1.
  BRCA1 binds BRIP1, BARD1, RBBP8, PALB2 and ABRAXAS1.
  BRCA1 is linked to BRCA2 and 122490486 [SHFM1] (relation type not given).
  RBBP8 binds MRE11.
  BRIP1 binds TOPBP1.
  BRCA2 binds 122490486 [SHFM1].
  PALB2 binds BRCA2.
  RAD50 binds MRE11 and RBBP8.
  RAD50 is linked to NBN (relation type not given).
  BABAM1 binds BABAM2, BRCC3 and ABRAXAS1.
  BABAM1 is linked to UIMC1 (relation type not given).
  SYCP3 inhibits BRCA2.

[Genes]
  PNPT1 (122496862): polyribonucleotide nucleotidyltransferase 1, mitochondrial isoform X1 [K00962; EC 2.7.7.8]
  CDK1 (122492784): cyclin-dependent kinase 1 [K02087; EC 2.7.11.22, 2.7.11.23]
  CDK2 (122473734): cyclin-dependent kinase 2 isoform X1 [K02206; EC 2.7.11.22]
  MCM5 (122473295): DNA replication licensing factor MCM5 [K02209; EC 5.6.2.3]
  MCM7 (122471989): DNA replication licensing factor MCM7 isoform X1 [K02210; EC 5.6.2.3]
  MCM4 (122495390): DNA replication licensing factor MCM4 [K02212; EC 5.6.2.3]
  CHEK1 (122483117): serine/threonine-protein kinase Chk1 [K02216; EC 2.7.11.1]
  POLD1 (122493821): DNA polymerase delta catalytic subunit [K02327; EC 2.7.7.7]
  POLD2 (122487625): DNA polymerase delta subunit 2 [K02328]
  MCM2 (122487598): DNA replication licensing factor MCM2 [K02540; EC 5.6.2.3]
  MCM3 (122489617): DNA replication licensing factor MCM3 [K02541; EC 5.6.2.3]
  MCM6 (122479374): DNA replication licensing factor MCM6 [K02542; EC 5.6.2.3]
  RAD1 (122494736): cell cycle checkpoint protein RAD1 [K02830; EC 3.1.11.2]
  SSBP1 (122488415): single-strand DNA-binding protein [K03111]
  TOP3B (122470519): DNA topoisomerase 3-beta-1 isoform X1 [K03165; EC 5.6.2.1]
  TOP3A (122485033): DNA topoisomerase 3-alpha isoform X1 [K03165; EC 5.6.2.1]
  POLD3 (122483344): DNA polymerase delta subunit 3 isoform X1 [K03504]
  POLD4 (122484048): DNA polymerase delta subunit 4 [K03505]
  TP53 (122484900): cellular tumor antigen p53 isoform X1 [K04451]
  RAD51 (122468767): DNA repair protein RAD51 homolog 1 [K04482]
  ATM (122482919): serine-protein kinase ATM isoform X1 [K04728; EC 2.7.11.1]
  ATR (122491906): LOW QUALITY PROTEIN: serine/threonine-protein kinase ATR [K06640; EC 2.7.11.1]
  CHEK2 (122470428): serine/threonine-protein kinase Chk2 isoform X1 [K06641; EC 2.7.11.1]
  RAD17 (122486167): cell cycle checkpoint protein [K06662]
  RPA1 (122485111): replication protein A 70 kDa DNA-binding subunit [K07466]
  MLH1 (122492168): DNA mismatch repair protein Mlh1 isoform X1 [K08734]
  MSH6 (122496823): DNA mismatch repair protein Msh6 [K08737]
  BRCA2 (122481231): breast cancer type 2 susceptibility protein isoform X1 [K08775]
  MUS81 (122484480): crossover junction endonuclease MUS81 [K08991; EC 3.1.22.-]
  SLX4 (122471742): structure-specific endonuclease subunit SLX4 (BTB/POZ domain-containing protein 12) [K10484]
  UBE2N (122472485): ubiquitin-conjugating enzyme E2 N [K10580; EC 2.3.2.23]
  122494060: ubiquitin-conjugating enzyme E2 N-like [K10580; EC 2.3.2.23]
  HERC2 (122468361): LOW QUALITY PROTEIN: E3 ubiquitin-protein ligase HERC2 [K10595; EC 2.3.2.26]
  BRCA1 (122485639): breast cancer type 1 susceptibility protein isoform X1 [K10605; EC 2.3.2.27]
  RAD18 (122487469): E3 ubiquitin-protein ligase RAD18 isoform X1 [K10627; EC 2.3.2.27]
  RNF8 (122489462): E3 ubiquitin-protein ligase RNF8 isoform X1 [K10667; EC 2.3.2.27]
  BARD1 (122481733): BRCA1-associated RING domain protein 1 [K10683]
  TOPBP1 (122491975): topoisomerase (DNA) II binding protein 1 [K10728]
  RECQL4 (122495944): LOW QUALITY PROTEIN: ATP-dependent DNA helicase Q4 [K10730; EC 5.6.2.4]
  RPA2 (122480167): replication factor A2 [K10739]
  RPA3 (122487920): replication factor A3 [K10740]
  DNA2 (122492819): DNA replication ATP-dependent helicase/nuclease DNA2 [K10742; EC 5.6.2.3, 3.1.-.-]
  EXO1 (122475629): exonuclease 1 [K10746; EC 3.1.-.-]
  LIG1 (122494898): DNA ligase 1 isoform X1 [K10747; EC 6.5.1.1, 6.5.1.6, 6.5.1.7]
  MRE11 (122483202): double-strand break repair protein MRE11 [K10865]
  RAD50 (122487247): DNA repair protein RAD50 [K10866; EC 3.6.-.-]
  NBN (122495572): nibrin [K10867]
  RAD51B (122467770): RAD51-like protein 1 [K10869]
  RAD51C (122485316): RAD51-like protein 2 [K10870]
  RAD51D (122485231): RAD51-like protein 3 [K10871]
  RAD52 (122474075): DNA repair and recombination protein RAD52 [K10873]
  RAD54L (122480447): DNA repair and recombination protein RAD54 and RAD54-like protein [K10875; EC 5.6.2.-]
  RAD54B (122495608): DNA repair and recombination protein RAD54B [K10877; EC 5.6.2.-]
  XRCC2 (122488560): DNA-repair protein XRCC2 [K10879]
  XRCC3 (122467809): DNA-repair protein XRCC3 [K10880]
  122490486: 26S proteasome complex subunit SEM1-like [K10881]
  FANCM (122469042): fanconi anemia group M protein [K10896]
  PALB2 (122471548): partner and localizer of BRCA2 [K10897]
  WRN (122471846): Werner syndrome ATP-dependent helicase isoform X1 [K10900; EC 5.6.2.4]
  BLM (122467529): Bloom syndrome protein isoform X1 [K10901; EC 5.6.2.4]
  RECQL5 (122485902): ATP-dependent DNA helicase Q5 [K10902; EC 5.6.2.4]
  HUS1 (122487655): HUS1 checkpoint protein [K10903]
  ATRIP (122487224): ATR interacting protein [K10905]
  RMI1 (122474475): RecQ-mediated genome instability protein 1 [K10990]
  RAD9A (122484052): cell cycle checkpoint control protein RAD9A isoform X1 [K10994; EC 3.1.11.2]
  RTEL1 (122467145): regulator of telomere elongation helicase 1 isoform X1 [K11136; EC 5.6.2.3]
  122477455: histone H2A-Bbd type 2/3-like [K11251]
  122481098: histone H2A type 2-B [K11251]
  122489049: histone H2A-beta, sperm-like [K11251]
  122489124: histone H2A type 1-E [K11251]
  122489125: histone H2A type 1-E [K11251]
  122489127: histone H2A type 1-E [K11251]
  122489146: histone H2A type 1-E-like [K11251]
  122492842: core histone macro-H2A.2 [K11251]
  PDS5A (122466878): sister chromatid cohesion protein PDS5 [K11267]
  PDS5B (122481262): sister chromatid cohesion protein PDS5 [K11267]
  122472736: histone H1.0 [K11275]
  H1-6 (122490278): histone H1t [K11275]
  H1-4 (122490279): histone H1.4 [K11275]
  H1-1 (122490281): histone H1.1 [K11275]
  122490283: histone H1.4-like [K11275]
  BRCC3 (122477873): lys-63-specific deubiquitinase BRCC36 isoform X1 [K11864; EC 3.4.19.-]
  BABAM2 (122497311): BRCA1-A complex subunit BRE [K12173]
  SLX1A (122471500): structure-specific endonuclease subunit SLX1 [K15078; EC 3.6.1.-]
  PIF1 (122468521): ATP-dependent DNA helicase PIF1 isoform X1 [K15255; EC 5.6.2.3]
  GEN1 (122497435): holliday junction resolvase GEN1/YEN1 [K15338; EC 3.1.-.-]
  BRIP1 (122485291): LOW QUALITY PROTEIN: Fanconi anemia group J protein [K15362; EC 5.6.2.3]
  RMI2 (122471667): RecQ-mediated genome instability protein 2 [K15365]
  PIAS4 (122486706): LOW QUALITY PROTEIN: E3 SUMO-protein ligase PIAS4 [K16065; EC 2.3.2.27]
  SYCP3 (122472594): synaptonemal complex protein 3 [K19528]
  RBBP8 (122470636): DNA endonuclease RBBP8 [K20773; EC 3.1.-.-]
  ABRAXAS1 (122478703): BRCA1-A complex subunit Abraxas [K20774]
  UIMC1 (122491550): BRCA1-A complex subunit RAP80 [K20775]
  BABAM1 (122487054): BRISC and BRCA1-A complex member 1 [K20776]
  122476876: LOW QUALITY PROTEIN: E3 ubiquitin-protein ligase RNF168-like [K20779; EC 2.3.2.31]
  RNF168 (122491565): E3 ubiquitin-protein ligase RNF168 [K20779; EC 2.3.2.31]
  MDC1 (122489324): mediator of DNA damage checkpoint protein 1 [K20780]
  TP53BP1 (122467628): tumor suppressor p53-binding protein 1 [K20915]
  NSMCE2 (122495803): E3 SUMO-protein ligase NSE2 [K22756; EC 2.3.2.-]
  FIGNL1 (122487668): fidgetin-like protein 1 [K22766; EC 5.6.2.-]
  SMC5 (122474923): structural maintenance of chromosomes protein 5 [K22803]
  SMC6 (122497436): structural maintenance of chromosomes protein 6 [K22804]
  SPIDR (122495382): DNA repair-scaffolding protein [K22806]
  NSMCE1 (122471529): non-structural maintenance of chromosomes element 1 homolog isoform X1 [K22817; EC 2.3.2.27]
  NSMCE3 (122468325): non-structural maintenance of chromosomes element 3 [K22823]
  NSMCE4A (122493325): non-structural maintenance of chromosomes element 4 [K22825]
  ZSWIM7 (122485009): zinc finger SWIM domain-containing protein 7 [K25770]
